Nucleotide interconversion in Eggerthella lenta AN51LG
Subsystem of AGORA2 Eggerthella lenta AN51LG, a genome-scale metabolic model of Eggerthella lenta AN51LG, version 2.01. It holds 48 reactions and 44 genes.

reaction | equation | compartment | EC | gene rule | PMID
ADK1: Adenylate Kinase | AMP + ATP ⇌ 2 ADP | cytosol | 2.7.4.3 | Eggerthella_lenta_AN51LG.CDS.1623_CDS or Eggerthella_lenta_AN51LG.CDS.1623 | -
ADK2: adenylate kinase (Inorganic triphosphate) | AMP + triphosphate(5-) ⇌ ADP + Diphosphate | cytosol | 2.7.4.3 | Eggerthella_lenta_AN51LG.CDS.1623 or Eggerthella_lenta_AN51LG.CDS.1623_CDS | -
ADSS: Adenylosuccinate Synthase | L-aspartate + GTP + IMP → N6-(1,2-Dicarboxyethyl)-AMP + GDP + 2 proton + hydrogenphosphate | cytosol | 6.3.4.4 | Eggerthella_lenta_AN51LG.CDS.1898_CDS or Eggerthella_lenta_AN51LG.CDS.1898 | -
BPNT: 3, 5-Bisphosphate Nucleotidase | Water + adenosine 3,5-bismonophosphate(4-) → AMP + hydrogenphosphate | cytosol | 3.1.3.7, 3.1.3.97 | - | -
CYTK1: Cytidylate Kinase (CMP) | ATP + CMP ⇌ ADP + CDP | cytosol | 2.7.4.14, 2.7.4.25 | Eggerthella_lenta_AN51LG.CDS.236 or Eggerthella_lenta_AN51LG.CDS.2730_CDS or Eggerthella_lenta_AN51LG.CDS.2730 or Eggerthella_lenta_AN51LG.CDS.236_CDS | -
NDPK3: Nucleoside-Diphosphate Kinase (ATP:CDP) | ATP + CDP ⇌ ADP + CTP | cytosol | 2.7.4.6 | Eggerthella_lenta_AN51LG.CDS.335_CDS or Eggerthella_lenta_AN51LG.CDS.335 | -
DCTPD2: dCTP deaminase | CTP + Water + proton → Ammonium + UTP | cytosol | 3.5.4.13 | Eggerthella_lenta_AN51LG.CDS.338_CDS or Eggerthella_lenta_AN51LG.CDS.338 | -
CTPS1: CTP Synthase (NH3) | ATP + Ammonium + UTP → ADP + CTP + 2 proton + hydrogenphosphate | cytosol | 6.3.4.2 | Eggerthella_lenta_AN51LG.CDS.643 or Eggerthella_lenta_AN51LG.CDS.643_CDS | -
RNTR3: ribonucleoside-triphosphate reductase (CTP) | CTP + Reduced thioredoxin → dCTP + Water + Oxidized thioredoxin | cytosol | 1.17.4.2 | Eggerthella_lenta_AN51LG.CDS.2994_CDS or Eggerthella_lenta_AN51LG.CDS.2994 or Eggerthella_lenta_AN51LG.CDS.2400 or Eggerthella_lenta_AN51LG.CDS.2400_CDS or Eggerthella_lenta_AN51LG.CDS.2933_CDS or Eggerthella_lenta_AN51LG.CDS.2933 | -
DCTPD: dCTP deaminase | dCTP + Water + proton → dUTP + Ammonium | cytosol | 3.5.4.13 | Eggerthella_lenta_AN51LG.CDS.338_CDS or Eggerthella_lenta_AN51LG.CDS.338 | -
NDPK6: Nucleoside-Diphosphate Kinase (ATP:dUDP) | ATP + dUDP ⇌ ADP + dUTP | cytosol | 2.7.4.6 | Eggerthella_lenta_AN51LG.CDS.335 or Eggerthella_lenta_AN51LG.CDS.335_CDS | -
NDPK7: Nucleoside-Diphosphate Kinase (ATP:dCDP) | ATP + dCDP ⇌ ADP + dCTP | cytosol | 2.7.4.6 | Eggerthella_lenta_AN51LG.CDS.335 or Eggerthella_lenta_AN51LG.CDS.335_CDS | -
NDPK2: Nucleoside-Diphosphate Kinase (ATP:UDP) | ATP + UDP ⇌ ADP + UTP | cytosol | 2.7.4.6 | Eggerthella_lenta_AN51LG.CDS.335_CDS or Eggerthella_lenta_AN51LG.CDS.335 | -
RNTR4: ribonucleoside-triphosphate reductase (UTP) | Reduced thioredoxin + UTP → dUTP + Water + Oxidized thioredoxin | cytosol | 1.17.4.2 | Eggerthella_lenta_AN51LG.CDS.2933 or Eggerthella_lenta_AN51LG.CDS.2994 or Eggerthella_lenta_AN51LG.CDS.2994_CDS or Eggerthella_lenta_AN51LG.CDS.2400 or Eggerthella_lenta_AN51LG.CDS.2400_CDS or Eggerthella_lenta_AN51LG.CDS.2933_CDS | -
RNDR3: Ribonucleoside-Diphosphate Reductase (CDP) | CDP + Reduced thioredoxin → dCDP + Water + Oxidized thioredoxin | cytosol | 1.17.4.1 | (Eggerthella_lenta_AN51LG.CDS.2879_CDS or Eggerthella_lenta_AN51LG.CDS.2879) or (Eggerthella_lenta_AN51LG.CDS.674 or Eggerthella_lenta_AN51LG.CDS.674_CDS) | -
CYTK2: Cytidylate Kinase (dCMP) | ATP + dCMP ⇌ ADP + dCDP | cytosol | 2.7.4.13, 2.7.4.14, 2.7.4.25 | Eggerthella_lenta_AN51LG.CDS.236_CDS or Eggerthella_lenta_AN51LG.CDS.2730_CDS or Eggerthella_lenta_AN51LG.CDS.2730 or Eggerthella_lenta_AN51LG.CDS.236 | -
DGK1: Deoxyguanylate Kinase (dGMP:ATP) | ATP + dGMP ⇌ ADP + dGDP | cytosol | 2.7.4.12, 2.7.4.13, 2.7.4.8 | (Eggerthella_lenta_AN51LG.CDS.991 or Eggerthella_lenta_AN51LG.CDS.991_CDS) or (Eggerthella_lenta_AN51LG.CDS.991_CDS or Eggerthella_lenta_AN51LG.CDS.991) | -
NDPK5: Nucleoside-Diphosphate Kinase (ATP:dGDP) | ATP + dGDP ⇌ ADP + dGTP | cytosol | 2.7.4.6 | Eggerthella_lenta_AN51LG.CDS.335 or Eggerthella_lenta_AN51LG.CDS.335_CDS | -
DURIPP: Deoxyuridine Phosphorylase | Deoxyuridine + hydrogenphosphate ⇌ 2-Deoxy-D-ribose 1-phosphate + uracil | cytosol | 2.4.2.1, 2.4.2.2, 2.4.2.3, 2.4.2.4 | Eggerthella_lenta_AN51LG.CDS.1968 or Eggerthella_lenta_AN51LG.CDS.1968_CDS | -
IMPD: IMP Dehydrogenase | Water + IMP + Nicotinamide adenine dinucleotide → proton + Nicotinamide adenine dinucleotide - reduced + Xanthosine 5-phosphate | cytosol | 1.1.1.205 | Eggerthella_lenta_AN51LG.CDS.1397_CDS or Eggerthella_lenta_AN51LG.CDS.1397 | -
GMPS2: GMP Synthase | ATP + L-glutamine + Water + Xanthosine 5-phosphate → AMP + L-glutamate + GMP + 2 proton + Diphosphate | cytosol | 6.3.5.2 | Eggerthella_lenta_AN51LG.CDS.1760 or Eggerthella_lenta_AN51LG.CDS.63 or Eggerthella_lenta_AN51LG.CDS.63_CDS or Eggerthella_lenta_AN51LG.CDS.1760_CDS | -
GK1: Guanylate Kinase (GMP:ATP) | ATP + GMP ⇌ ADP + GDP | cytosol | 2.7.4.8 | (Eggerthella_lenta_AN51LG.CDS.991_CDS or Eggerthella_lenta_AN51LG.CDS.991) or (Eggerthella_lenta_AN51LG.CDS.991 or Eggerthella_lenta_AN51LG.CDS.991_CDS) | -
GK2: guanylate kinase (GMPdATP) | dATP + GMP ⇌ dADP + GDP | cytosol | 2.7.4.8 | Eggerthella_lenta_AN51LG.CDS.991_CDS or Eggerthella_lenta_AN51LG.CDS.991 | -
NDPK8: Nucleoside-Diphosphate Kinase (ATP:dADP) | ATP + dADP ⇌ ADP + dATP | cytosol | 2.7.4.6 | Eggerthella_lenta_AN51LG.CDS.335_CDS or Eggerthella_lenta_AN51LG.CDS.335 | -
r0345: ATP:AMP Phosphotransferase Ec:2.7.4.11 | ATP + dAMP(2-) ⇌ ADP + dADP | cytosol | 2.7.4.11 | Eggerthella_lenta_AN51LG.CDS.1623 or Eggerthella_lenta_AN51LG.CDS.1623_CDS | -
NTD9: 5-Nucleotidase (GMP) | GMP + Water → Guanosine + hydrogenphosphate | cytosol | 3.1.3.5 | Eggerthella_lenta_AN51LG.CDS.2583 or Eggerthella_lenta_AN51LG.CDS.2583_CDS | -
r1384: Guanosine Aminohydrolase | Guanosine + Water + proton ⇌ Ammonium + xanthosine | cytosol | 3.5.4.15 | Eggerthella_lenta_AN51LG.CDS.2328 or Eggerthella_lenta_AN51LG.CDS.2328_CDS | -
PUNP7: Purine-Nucleoside Phosphorylase (Xanthosine) | hydrogenphosphate + xanthosine ⇌ alpha-D-Ribose 1-phosphate + Xanthine | cytosol | 2.4.2.-, 2.4.2.1 | Eggerthella_lenta_AN51LG.CDS.1968 or Eggerthella_lenta_AN51LG.CDS.1968_CDS | -
PUNP1: Purine-Nucleoside Phosphorylase (Adenosine) | Adenosine + hydrogenphosphate ⇌ Adenine + alpha-D-Ribose 1-phosphate | cytosol | 2.4.2.1 | Eggerthella_lenta_AN51LG.CDS.1968 or Eggerthella_lenta_AN51LG.CDS.1968_CDS | -
NTD10: 5-Nucleotidase (XMP) | Water + Xanthosine 5-phosphate → hydrogenphosphate + xanthosine | cytosol | 3.1.3.5 | Eggerthella_lenta_AN51LG.CDS.2583 or Eggerthella_lenta_AN51LG.CDS.2583_CDS | -
NDPK1: Nucleoside-Diphosphate Kinase (ATP:GDP) | ATP + GDP ⇌ ADP + GTP | cytosol | 2.7.4.6 | Eggerthella_lenta_AN51LG.CDS.335_CDS or Eggerthella_lenta_AN51LG.CDS.335 | -
NPPH: ATP:nucleoside-phosphate phosphotransferase | ATP + Nucleoside phosphate ⇌ ADP + Nucleoside diphosphate | cytosol | - | Eggerthella_lenta_AN51LG.CDS.991 or Eggerthella_lenta_AN51LG.CDS.991_CDS | -
NTD6: 5-Nucleotidase (dAMP) | dAMP(2-) + Water → 2-deoxyadenosine + hydrogenphosphate | cytosol | 3.1.3.5, 3.1.3.89 | Eggerthella_lenta_AN51LG.CDS.2583_CDS or Eggerthella_lenta_AN51LG.CDS.2583 | -
NTD7: 5-Nucleotidase (AMP) | AMP + Water → Adenosine + hydrogenphosphate | cytosol | 3.1.3.5 | Eggerthella_lenta_AN51LG.CDS.2583_CDS or Eggerthella_lenta_AN51LG.CDS.2583 | -
ADNK1: Adenosine Kinase | Adenosine + ATP → ADP + AMP + proton | cytosol | 2.7.1.20, 2.7.1.74 | Eggerthella_lenta_AN51LG.CDS.1522_CDS or Eggerthella_lenta_AN51LG.CDS.1522 | -
NTD8: 5-Nucleotidase (dGMP) | dGMP + Water → Deoxyguanosine + hydrogenphosphate | cytosol | 3.1.3.5, 3.1.3.89 | Eggerthella_lenta_AN51LG.CDS.2583 or Eggerthella_lenta_AN51LG.CDS.2583_CDS | -
RNDR1: Ribonucleoside-Diphosphate Reductase (ADP) | ADP + Reduced thioredoxin → dADP + Water + Oxidized thioredoxin | cytosol | 1.17.4.1 | (Eggerthella_lenta_AN51LG.CDS.2879_CDS or Eggerthella_lenta_AN51LG.CDS.2879) or (Eggerthella_lenta_AN51LG.CDS.674_CDS or Eggerthella_lenta_AN51LG.CDS.674) | -
RNDR2: Ribonucleoside-Diphosphate Reductase (GDP) | GDP + Reduced thioredoxin → dGDP + Water + Oxidized thioredoxin | cytosol | 1.17.4.1 | (Eggerthella_lenta_AN51LG.CDS.2879_CDS or Eggerthella_lenta_AN51LG.CDS.2879) or (Eggerthella_lenta_AN51LG.CDS.674_CDS or Eggerthella_lenta_AN51LG.CDS.674) | -
RNDR4: Ribonucleoside-Diphosphate Reductase (UDP) | Reduced thioredoxin + UDP → dUDP + Water + Oxidized thioredoxin | cytosol | 1.17.4.1 | (Eggerthella_lenta_AN51LG.CDS.2879 or Eggerthella_lenta_AN51LG.CDS.2879_CDS) or (Eggerthella_lenta_AN51LG.CDS.674 or Eggerthella_lenta_AN51LG.CDS.674_CDS) | -
URIDK3: ATP:dUMP Phosphotransferase | ATP + dUMP ⇌ ADP + dUDP | cytosol | 3.2.1.18 | Eggerthella_lenta_AN51LG.CDS.991_CDS or Eggerthella_lenta_AN51LG.CDS.991 | -
RNTR1: ribonucleoside-triphosphate reductase (ATP) | ATP + Reduced thioredoxin → dATP + Water + Oxidized thioredoxin | cytosol | 1.17.4.2 | Eggerthella_lenta_AN51LG.CDS.2933 or Eggerthella_lenta_AN51LG.CDS.2994_CDS or Eggerthella_lenta_AN51LG.CDS.2994 or Eggerthella_lenta_AN51LG.CDS.2400 or Eggerthella_lenta_AN51LG.CDS.2400_CDS or Eggerthella_lenta_AN51LG.CDS.2933_CDS | -
RNTR2: ribonucleoside-triphosphate reductase (GTP) | GTP + Reduced thioredoxin → dGTP + Water + Oxidized thioredoxin | cytosol | 1.17.4.2 | Eggerthella_lenta_AN51LG.CDS.2933 or Eggerthella_lenta_AN51LG.CDS.2994 or Eggerthella_lenta_AN51LG.CDS.2994_CDS or Eggerthella_lenta_AN51LG.CDS.2400 or Eggerthella_lenta_AN51LG.CDS.2400_CDS or Eggerthella_lenta_AN51LG.CDS.2933_CDS | -
TMDSf2: thymidylate synthase  (Flavin-dependent, NAD) | dUMP + Flavin adenine dinucleotide reduced + 5,10-Methylenetetrahydrofolate → dTMP + Flavin adenine dinucleotide oxidized + 5,6,7,8-Tetrahydrofolate | cytosol | 2.1.1.148 | - | -
DTMPK: DTMP Kinase | ATP + dTMP → ADP + dTDP | cytosol | 2.7.4.12, 2.7.4.13, 2.7.4.9 | Eggerthella_lenta_AN51LG.CDS.1977 or Eggerthella_lenta_AN51LG.CDS.1977_CDS or Eggerthella_lenta_AN51LG.CDS.2971 or Eggerthella_lenta_AN51LG.CDS.2971_CDS | -
NDPK4: Nucleoside-Diphosphate Kinase (ATP:dTDP) | ATP + dTDP ⇌ ADP + dTTP | cytosol | 2.7.4.6 | Eggerthella_lenta_AN51LG.CDS.335 or Eggerthella_lenta_AN51LG.CDS.335_CDS | -
UMPK: UMP Kinase | ATP + UMP ⇌ ADP + UDP | cytosol | 2.7.4.14, 2.7.4.22, 2.7.4.4 | (Eggerthella_lenta_AN51LG.CDS.1623 or Eggerthella_lenta_AN51LG.CDS.1623_CDS) or (Eggerthella_lenta_AN51LG.CDS.991_CDS or Eggerthella_lenta_AN51LG.CDS.991) | -
CYTDK3: ITPcytidine 5-phosphotransferase | Cytidine + ITP(3-) → CMP + proton + IDP(3-) | cytosol | 2.7.4.14 | Eggerthella_lenta_AN51LG.CDS.236 or Eggerthella_lenta_AN51LG.CDS.2730 or Eggerthella_lenta_AN51LG.CDS.2730_CDS or Eggerthella_lenta_AN51LG.CDS.236_CDS | -
NDPK9: Nucleoside-Diphosphate Kinase (ATP:IDP) | ATP + IDP(3-) ⇌ ADP + ITP(3-) | cytosol | 2.7.4.6 | Eggerthella_lenta_AN51LG.CDS.335 or Eggerthella_lenta_AN51LG.CDS.335_CDS | -